Organism: Sphingomonas melonis TY. Proteins placed by automatic annotation (unreviewed entries).

Sub-pathway: phosphatidylethanolamine from CDP-diacylglycerol
Step 2 of 2: phosphatidylserine decarboxylase (EC 4.1.1.65). Genes: psd (AVM11_01745, A0A154NBD0)
  a 1,2-diacyl-sn-glycero-3-phospho-L-serine + H(+) = a 1,2-diacyl-sn-glycero-3-phosphoethanolamine + CO2 [RHEA:20828]

Pathway: phosphatidylethanolamine biosynthesis (phospholipid metabolism) in Sphingomonas melonis TY.
